ecHepG2 (ecModels, ecHepG2): Linoleate metabolism
Organism: Homo sapiens
116 reactions and 23 genes.

1. (arm) (arm_HMR_2440)
   linoleate + O2 → pmet_HMR_2440  (cytosol)
   Genes: ALOX15 or ALOX15B

2. (No1) (HMR_2440No1)
   pmet_HMR_2440 [cytosol] + 2.1204e-05 prot_P16050 [extracellular] → 13(S)-HPODE [cytosol]
   Genes: ALOX15

3. (arm) (arm_HMR_2441)
   13(S)-HPODE + H+ + NADPH → pmet_HMR_2441  (cytosol)
   Genes: GPX7 or PRDX6 or GPX8 or GPX4 or GPX2 or GPX3 or GPX1

4. (No1) (HMR_2441No1)
   4.1459e-07 prot_Q96SL4 [extracellular] + pmet_HMR_2441 [cytosol] → 13(S)-HODE [cytosol] + H2O [cytosol] + NADP+ [cytosol]
   Genes: GPX7

5. (No2) (HMR_2441No2)
   1.3275e-08 prot_P30041 [extracellular] + pmet_HMR_2441 [cytosol] → 13(S)-HODE [cytosol] + H2O [cytosol] + NADP+ [cytosol]
   Genes: PRDX6

6. (No3) (HMR_2441No3)
   4.1459e-07 prot_Q8TED1 [extracellular] + pmet_HMR_2441 [cytosol] → 13(S)-HODE [cytosol] + H2O [cytosol] + NADP+ [cytosol]
   Genes: GPX8

7. (No4) (HMR_2441No4)
   3.0525e-06 prot_P36969 [extracellular] + pmet_HMR_2441 [cytosol] → 13(S)-HODE [cytosol] + H2O [cytosol] + NADP+ [cytosol]
   Genes: GPX4

8. (No5) (HMR_2441No5)
   4.1459e-07 prot_P18283 [extracellular] + pmet_HMR_2441 [cytosol] → 13(S)-HODE [cytosol] + H2O [cytosol] + NADP+ [cytosol]
   Genes: GPX2

9. (No6) (HMR_2441No6)
   4.1459e-07 prot_P22352 [extracellular] + pmet_HMR_2441 [cytosol] → 13(S)-HODE [cytosol] + H2O [cytosol] + NADP+ [cytosol]
   Genes: GPX3

10. (No7) (HMR_2441No7)
   4.1459e-07 prot_P07203 [extracellular] + pmet_HMR_2441 [cytosol] → 13(S)-HODE [cytosol] + H2O [cytosol] + NADP+ [cytosol]
   Genes: GPX1

11. (No2) (HMR_2440No2)
   pmet_HMR_2440 [cytosol] + 2.1204e-05 prot_O15296 [extracellular] → 13(S)-HPODE [cytosol]
   Genes: ALOX15B

12. (arm) (arm_HMR_2455)
   H+ + linoleate + NADPH + O2 → pmet_HMR_2455  (cytosol)
   Genes: CYP2D6 or CYP3A5 or CYP19A1 or CYP1A1 or CYP3A7 or CYP2S1 or CYP4F11 or CYP4F12

13. (No1) (HMR_2455No1)
   pmet_HMR_2455 [cytosol] + 2.1786e-05 prot_P10635 [extracellular] → 9(10)-EpOME [cytosol] + H2O [cytosol] + NADP+ [cytosol]
   Genes: CYP2D6

14. (arm) (arm_HMR_2459)
   9(10)-EpOME + H2O → pmet_HMR_2459  (cytosol)
   Genes: EPHX2 or EPHX1

15. (No1) (HMR_2459No1)
   pmet_HMR_2459 [cytosol] + 5.5556e-05 prot_P34913 [extracellular] → 9,10-hydroxyoctadec-12(Z)-enoate [cytosol]
   Genes: EPHX2

16. (reversible) (arm) (arm_HMR_2459_REV)
   9,10-hydroxyoctadec-12(Z)-enoate → pmet_HMR_2459_REV  (cytosol)
   Genes: EPHX2 or EPHX1

17. (reversible) (No1) (HMR_2459_REVNo1)
   5.5556e-05 prot_P34913 [extracellular] + pmet_HMR_2459_REV [cytosol] → 9(10)-EpOME [cytosol] + H2O [cytosol]
   Genes: EPHX2

18. (reversible) (No2) (HMR_2459_REVNo2)
   0.00020745 prot_P07099 [extracellular] + pmet_HMR_2459_REV [cytosol] → 9(10)-EpOME [cytosol] + H2O [cytosol]
   Genes: EPHX1

19. (reversible) (arm) (arm_HMR_2463_REV)
   9,10-hydroxyoctadec-12(Z)-enoate + UDP-glucuronate → pmet_HMR_2463_REV  (cytosol)
   Genes: UGT2B10 or UGT2A3 or UGT2B7 or UGT1A1

20. (reversible) (No1) (HMR_2463_REVNo1)
   1.9399e-07 prot_P36537 [extracellular] + pmet_HMR_2463_REV [cytosol] → 10-hydroxy-octadec-(12Z)-enoate-9-beta-D-glucuronide [cytosol] + UDP [cytosol]
   Genes: UGT2B10

21. (arm) (arm_HMR_2463)
   10-hydroxy-octadec-(12Z)-enoate-9-beta-D-glucuronide + UDP → pmet_HMR_2463  (cytosol)
   Genes: UGT2B10 or UGT2A3 or UGT2B7 or UGT1A1

22. (No1) (HMR_2463No1)
   1.9399e-07 prot_P36537 [extracellular] + pmet_HMR_2463 [cytosol] → 9,10-hydroxyoctadec-12(Z)-enoate [cytosol] + UDP-glucuronate [cytosol]
   Genes: UGT2B10

23. (arm) (arm_HMR_2467)
   12,13-hydroxyoctadec-9(z)-enoate + UDP-glucuronate → pmet_HMR_2467  (cytosol)
   Genes: UGT2B10 or UGT2A3 or UGT2B7 or UGT1A1

24. (No1) (HMR_2467No1)
   1.9399e-07 prot_P36537 [extracellular] + pmet_HMR_2467 [cytosol] → 12-hydroxy-13-O-D-glucuronoside-octadec-(9Z)-enoate [cytosol] + UDP [cytosol]
   Genes: UGT2B10

25. (reversible) (arm) (arm_HMR_2467_REV)
   12-hydroxy-13-O-D-glucuronoside-octadec-(9Z)-enoate + UDP → pmet_HMR_2467_REV  (cytosol)
   Genes: UGT2B10 or UGT2A3 or UGT2B7 or UGT1A1

26. (reversible) (No1) (HMR_2467_REVNo1)
   1.9399e-07 prot_P36537 [extracellular] + pmet_HMR_2467_REV [cytosol] → 12,13-hydroxyoctadec-9(z)-enoate [cytosol] + UDP-glucuronate [cytosol]
   Genes: UGT2B10

27. (arm) (arm_HMR_2469)
   12,13-hydroxyoctadec-9(z)-enoate + UDP-glucuronate → pmet_HMR_2469  (cytosol)
   Genes: UGT2B10 or UGT2A3 or UGT2B7 or UGT1A1

28. (No1) (HMR_2469No1)
   1.9399e-07 prot_P36537 [extracellular] + pmet_HMR_2469 [cytosol] → 12-O-D-glucuronoside-13-hydroxyoctadec-(9Z)-enoate [cytosol] + UDP [cytosol]
   Genes: UGT2B10

29. (reversible) (arm) (arm_HMR_2469_REV)
   12-O-D-glucuronoside-13-hydroxyoctadec-(9Z)-enoate + UDP → pmet_HMR_2469_REV  (cytosol)
   Genes: UGT2B10 or UGT2A3 or UGT2B7 or UGT1A1

30. (reversible) (No1) (HMR_2469_REVNo1)
   1.9399e-07 prot_P36537 [extracellular] + pmet_HMR_2469_REV [cytosol] → 12,13-hydroxyoctadec-9(z)-enoate [cytosol] + UDP-glucuronate [cytosol]
   Genes: UGT2B10

31. (reversible) (arm) (arm_HMR_2465_REV)
   12,13-hydroxyoctadec-9(z)-enoate → pmet_HMR_2465_REV  (cytosol)
   Genes: EPHX2 or EPHX1

32. (reversible) (No1) (HMR_2465_REVNo1)
   5.5556e-05 prot_P34913 [extracellular] + pmet_HMR_2465_REV [cytosol] → 12(13)-EpOME [cytosol] + H2O [cytosol]
   Genes: EPHX2

33. (arm) (arm_HMR_2465)
   12(13)-EpOME + H2O → pmet_HMR_2465  (cytosol)
   Genes: EPHX2 or EPHX1

34. (No1) (HMR_2465No1)
   5.5556e-05 prot_P34913 [extracellular] + pmet_HMR_2465 [cytosol] → 12,13-hydroxyoctadec-9(z)-enoate [cytosol]
   Genes: EPHX2

35. (No2) (HMR_2465No2)
   0.00020745 prot_P07099 [extracellular] + pmet_HMR_2465 [cytosol] → 12,13-hydroxyoctadec-9(z)-enoate [cytosol]
   Genes: EPHX1

36. (reversible) (No2) (HMR_2465_REVNo2)
   0.00020745 prot_P07099 [extracellular] + pmet_HMR_2465_REV [cytosol] → 12(13)-EpOME [cytosol] + H2O [cytosol]
   Genes: EPHX1

37. (reversible) (No2) (HMR_2469_REVNo2)
   1.9399e-07 prot_Q6UWM9 [extracellular] + pmet_HMR_2469_REV [cytosol] → 12,13-hydroxyoctadec-9(z)-enoate [cytosol] + UDP-glucuronate [cytosol]
   Genes: UGT2A3

38. (reversible) (No3) (HMR_2469_REVNo3)
   1.9399e-07 prot_P16662 [extracellular] + pmet_HMR_2469_REV [cytosol] → 12,13-hydroxyoctadec-9(z)-enoate [cytosol] + UDP-glucuronate [cytosol]
   Genes: UGT2B7

39. (reversible) (No4) (HMR_2469_REVNo4)
   1.9399e-07 prot_P22309 [extracellular] + pmet_HMR_2469_REV [cytosol] → 12,13-hydroxyoctadec-9(z)-enoate [cytosol] + UDP-glucuronate [cytosol]
   Genes: UGT1A1

40. (No2) (HMR_2469No2)
   1.9399e-07 prot_Q6UWM9 [extracellular] + pmet_HMR_2469 [cytosol] → 12-O-D-glucuronoside-13-hydroxyoctadec-(9Z)-enoate [cytosol] + UDP [cytosol]
   Genes: UGT2A3

41. (No3) (HMR_2469No3)
   1.9399e-07 prot_P16662 [extracellular] + pmet_HMR_2469 [cytosol] → 12-O-D-glucuronoside-13-hydroxyoctadec-(9Z)-enoate [cytosol] + UDP [cytosol]
   Genes: UGT2B7

42. (No4) (HMR_2469No4)
   1.9399e-07 prot_P22309 [extracellular] + pmet_HMR_2469 [cytosol] → 12-O-D-glucuronoside-13-hydroxyoctadec-(9Z)-enoate [cytosol] + UDP [cytosol]
   Genes: UGT1A1

43. (reversible) (No2) (HMR_2467_REVNo2)
   1.9399e-07 prot_Q6UWM9 [extracellular] + pmet_HMR_2467_REV [cytosol] → 12,13-hydroxyoctadec-9(z)-enoate [cytosol] + UDP-glucuronate [cytosol]
   Genes: UGT2A3

44. (reversible) (No3) (HMR_2467_REVNo3)
   1.9399e-07 prot_P16662 [extracellular] + pmet_HMR_2467_REV [cytosol] → 12,13-hydroxyoctadec-9(z)-enoate [cytosol] + UDP-glucuronate [cytosol]
   Genes: UGT2B7

45. (reversible) (No4) (HMR_2467_REVNo4)
   1.9399e-07 prot_P22309 [extracellular] + pmet_HMR_2467_REV [cytosol] → 12,13-hydroxyoctadec-9(z)-enoate [cytosol] + UDP-glucuronate [cytosol]
   Genes: UGT1A1

46. (No2) (HMR_2467No2)
   1.9399e-07 prot_Q6UWM9 [extracellular] + pmet_HMR_2467 [cytosol] → 12-hydroxy-13-O-D-glucuronoside-octadec-(9Z)-enoate [cytosol] + UDP [cytosol]
   Genes: UGT2A3

47. (No3) (HMR_2467No3)
   1.9399e-07 prot_P16662 [extracellular] + pmet_HMR_2467 [cytosol] → 12-hydroxy-13-O-D-glucuronoside-octadec-(9Z)-enoate [cytosol] + UDP [cytosol]
   Genes: UGT2B7

48. (No4) (HMR_2467No4)
   1.9399e-07 prot_P22309 [extracellular] + pmet_HMR_2467 [cytosol] → 12-hydroxy-13-O-D-glucuronoside-octadec-(9Z)-enoate [cytosol] + UDP [cytosol]
   Genes: UGT1A1

49. (No2) (HMR_2463No2)
   1.9399e-07 prot_Q6UWM9 [extracellular] + pmet_HMR_2463 [cytosol] → 9,10-hydroxyoctadec-12(Z)-enoate [cytosol] + UDP-glucuronate [cytosol]
   Genes: UGT2A3

50. (No3) (HMR_2463No3)
   1.9399e-07 prot_P16662 [extracellular] + pmet_HMR_2463 [cytosol] → 9,10-hydroxyoctadec-12(Z)-enoate [cytosol] + UDP-glucuronate [cytosol]
   Genes: UGT2B7

51. (No4) (HMR_2463No4)
   1.9399e-07 prot_P22309 [extracellular] + pmet_HMR_2463 [cytosol] → 9,10-hydroxyoctadec-12(Z)-enoate [cytosol] + UDP-glucuronate [cytosol]
   Genes: UGT1A1

52. (reversible) (No2) (HMR_2463_REVNo2)
   1.9399e-07 prot_Q6UWM9 [extracellular] + pmet_HMR_2463_REV [cytosol] → 10-hydroxy-octadec-(12Z)-enoate-9-beta-D-glucuronide [cytosol] + UDP [cytosol]
   Genes: UGT2A3

53. (reversible) (No3) (HMR_2463_REVNo3)
   1.9399e-07 prot_P16662 [extracellular] + pmet_HMR_2463_REV [cytosol] → 10-hydroxy-octadec-(12Z)-enoate-9-beta-D-glucuronide [cytosol] + UDP [cytosol]
   Genes: UGT2B7

54. (reversible) (No4) (HMR_2463_REVNo4)
   1.9399e-07 prot_P22309 [extracellular] + pmet_HMR_2463_REV [cytosol] → 10-hydroxy-octadec-(12Z)-enoate-9-beta-D-glucuronide [cytosol] + UDP [cytosol]
   Genes: UGT1A1

55. (No2) (HMR_2459No2)
   pmet_HMR_2459 [cytosol] + 0.00020745 prot_P07099 [extracellular] → 9,10-hydroxyoctadec-12(Z)-enoate [cytosol]
   Genes: EPHX1

56. (No2) (HMR_2455No2)
   pmet_HMR_2455 [cytosol] + 2.1786e-05 prot_P20815 [extracellular] → 9(10)-EpOME [cytosol] + H2O [cytosol] + NADP+ [cytosol]
   Genes: CYP3A5

57. (No3) (HMR_2455No3)
   pmet_HMR_2455 [cytosol] + 5.3163e-06 prot_P11511 [extracellular] → 9(10)-EpOME [cytosol] + H2O [cytosol] + NADP+ [cytosol]
   Genes: CYP19A1

58. (No4) (HMR_2455No4)
   2.1786e-05 prot_P04798 [extracellular] + pmet_HMR_2455 [cytosol] → 9(10)-EpOME [cytosol] + H2O [cytosol] + NADP+ [cytosol]
   Genes: CYP1A1

59. (No5) (HMR_2455No5)
   pmet_HMR_2455 [cytosol] + 2.1786e-05 prot_P24462 [extracellular] → 9(10)-EpOME [cytosol] + H2O [cytosol] + NADP+ [cytosol]
   Genes: CYP3A7

60. (No6) (HMR_2455No6)
   pmet_HMR_2455 [cytosol] + 2.1786e-05 prot_Q96SQ9 [extracellular] → 9(10)-EpOME [cytosol] + H2O [cytosol] + NADP+ [cytosol]
   Genes: CYP2S1

61. (No7) (HMR_2455No7)
   pmet_HMR_2455 [cytosol] + 0.0006065 prot_Q9HBI6 [extracellular] → 9(10)-EpOME [cytosol] + H2O [cytosol] + NADP+ [cytosol]
   Genes: CYP4F11

62. (No8) (HMR_2455No8)
   pmet_HMR_2455 [cytosol] + 2.1786e-05 prot_Q9HCS2 [extracellular] → 9(10)-EpOME [cytosol] + H2O [cytosol] + NADP+ [cytosol]
   Genes: CYP4F12

63. (arm) (arm_HMR_2456)
   H+ + linoleate + NADPH + O2 → pmet_HMR_2456  (endoplasmic reticulum)
   Genes: CYP2D6 or CYP3A5 or CYP19A1 or CYP1A1 or CYP3A7 or CYP2S1 or CYP4F11 or CYP4F12

64. (No1) (HMR_2456No1)
   2.1786e-05 prot_P10635 [extracellular] + pmet_HMR_2456 [endoplasmic reticulum] → 9(10)-EpOME [endoplasmic reticulum] + H2O [endoplasmic reticulum] + NADP+ [endoplasmic reticulum]
   Genes: CYP2D6

65. (arm) (arm_HMR_2460)
   9(10)-EpOME + H2O → pmet_HMR_2460  (endoplasmic reticulum)
   Genes: EPHX2 or EPHX1

66. (No1) (HMR_2460No1)
   5.5556e-05 prot_P34913 [extracellular] + pmet_HMR_2460 [endoplasmic reticulum] → 9,10-hydroxyoctadec-12(Z)-enoate [endoplasmic reticulum]
   Genes: EPHX2

67. (arm) (arm_HMR_2464)
   9,10-hydroxyoctadec-12(Z)-enoate + UDP-glucuronate → pmet_HMR_2464  (endoplasmic reticulum)
   Genes: UGT2B10 or UGT2A3 or UGT2B7 or UGT1A1

68. (No1) (HMR_2464No1)
   1.9399e-07 prot_P36537 [extracellular] + pmet_HMR_2464 [endoplasmic reticulum] → 10-hydroxy-octadec-(12Z)-enoate-9-beta-D-glucuronide [endoplasmic reticulum] + UDP [endoplasmic reticulum]
   Genes: UGT2B10

69. (No2) (HMR_2464No2)
   1.9399e-07 prot_Q6UWM9 [extracellular] + pmet_HMR_2464 [endoplasmic reticulum] → 10-hydroxy-octadec-(12Z)-enoate-9-beta-D-glucuronide [endoplasmic reticulum] + UDP [endoplasmic reticulum]
   Genes: UGT2A3

70. (No3) (HMR_2464No3)
   1.9399e-07 prot_P16662 [extracellular] + pmet_HMR_2464 [endoplasmic reticulum] → 10-hydroxy-octadec-(12Z)-enoate-9-beta-D-glucuronide [endoplasmic reticulum] + UDP [endoplasmic reticulum]
   Genes: UGT2B7

71. (No4) (HMR_2464No4)
   1.9399e-07 prot_P22309 [extracellular] + pmet_HMR_2464 [endoplasmic reticulum] → 10-hydroxy-octadec-(12Z)-enoate-9-beta-D-glucuronide [endoplasmic reticulum] + UDP [endoplasmic reticulum]
   Genes: UGT1A1

72. (reversible) (arm) (arm_HMR_2460_REV)
   9,10-hydroxyoctadec-12(Z)-enoate → pmet_HMR_2460_REV  (endoplasmic reticulum)
   Genes: EPHX2 or EPHX1

73. (reversible) (No1) (HMR_2460_REVNo1)
   5.5556e-05 prot_P34913 [extracellular] + pmet_HMR_2460_REV [endoplasmic reticulum] → 9(10)-EpOME [endoplasmic reticulum] + H2O [endoplasmic reticulum]
   Genes: EPHX2

74. (reversible) (No2) (HMR_2460_REVNo2)
   0.00020745 prot_P07099 [extracellular] + pmet_HMR_2460_REV [endoplasmic reticulum] → 9(10)-EpOME [endoplasmic reticulum] + H2O [endoplasmic reticulum]
   Genes: EPHX1

75. (No2) (HMR_2460No2)
   0.00020745 prot_P07099 [extracellular] + pmet_HMR_2460 [endoplasmic reticulum] → 9,10-hydroxyoctadec-12(Z)-enoate [endoplasmic reticulum]
   Genes: EPHX1

76. (No2) (HMR_2456No2)
   2.1786e-05 prot_P20815 [extracellular] + pmet_HMR_2456 [endoplasmic reticulum] → 9(10)-EpOME [endoplasmic reticulum] + H2O [endoplasmic reticulum] + NADP+ [endoplasmic reticulum]
   Genes: CYP3A5

77. (No3) (HMR_2456No3)
   5.3163e-06 prot_P11511 [extracellular] + pmet_HMR_2456 [endoplasmic reticulum] → 9(10)-EpOME [endoplasmic reticulum] + H2O [endoplasmic reticulum] + NADP+ [endoplasmic reticulum]
   Genes: CYP19A1

78. (No4) (HMR_2456No4)
   2.1786e-05 prot_P04798 [extracellular] + pmet_HMR_2456 [endoplasmic reticulum] → 9(10)-EpOME [endoplasmic reticulum] + H2O [endoplasmic reticulum] + NADP+ [endoplasmic reticulum]
   Genes: CYP1A1

79. (No5) (HMR_2456No5)
   2.1786e-05 prot_P24462 [extracellular] + pmet_HMR_2456 [endoplasmic reticulum] → 9(10)-EpOME [endoplasmic reticulum] + H2O [endoplasmic reticulum] + NADP+ [endoplasmic reticulum]
   Genes: CYP3A7

80. (No6) (HMR_2456No6)
   2.1786e-05 prot_Q96SQ9 [extracellular] + pmet_HMR_2456 [endoplasmic reticulum] → 9(10)-EpOME [endoplasmic reticulum] + H2O [endoplasmic reticulum] + NADP+ [endoplasmic reticulum]
   Genes: CYP2S1

81. (No7) (HMR_2456No7)
   0.0006065 prot_Q9HBI6 [extracellular] + pmet_HMR_2456 [endoplasmic reticulum] → 9(10)-EpOME [endoplasmic reticulum] + H2O [endoplasmic reticulum] + NADP+ [endoplasmic reticulum]
   Genes: CYP4F11

82. (No8) (HMR_2456No8)
   2.1786e-05 prot_Q9HCS2 [extracellular] + pmet_HMR_2456 [endoplasmic reticulum] → 9(10)-EpOME [endoplasmic reticulum] + H2O [endoplasmic reticulum] + NADP+ [endoplasmic reticulum]
   Genes: CYP4F12

83. (arm) (arm_HMR_2457)
   H+ + linoleate + NADPH + O2 → pmet_HMR_2457  (cytosol)
   Genes: CYP2D6 or CYP3A5 or CYP19A1 or CYP1A1 or CYP3A7 or CYP2S1 or CYP4F11 or CYP4F12

84. (No1) (HMR_2457No1)
   2.1786e-05 prot_P10635 [extracellular] + pmet_HMR_2457 [cytosol] → 12(13)-EpOME [cytosol] + H2O [cytosol] + NADP+ [cytosol]
   Genes: CYP2D6

85. (No2) (HMR_2457No2)
   2.1786e-05 prot_P20815 [extracellular] + pmet_HMR_2457 [cytosol] → 12(13)-EpOME [cytosol] + H2O [cytosol] + NADP+ [cytosol]
   Genes: CYP3A5

86. (No3) (HMR_2457No3)
   5.3163e-06 prot_P11511 [extracellular] + pmet_HMR_2457 [cytosol] → 12(13)-EpOME [cytosol] + H2O [cytosol] + NADP+ [cytosol]
   Genes: CYP19A1

87. (No4) (HMR_2457No4)
   2.1786e-05 prot_P04798 [extracellular] + pmet_HMR_2457 [cytosol] → 12(13)-EpOME [cytosol] + H2O [cytosol] + NADP+ [cytosol]
   Genes: CYP1A1

88. (No5) (HMR_2457No5)
   2.1786e-05 prot_P24462 [extracellular] + pmet_HMR_2457 [cytosol] → 12(13)-EpOME [cytosol] + H2O [cytosol] + NADP+ [cytosol]
   Genes: CYP3A7

89. (No6) (HMR_2457No6)
   2.1786e-05 prot_Q96SQ9 [extracellular] + pmet_HMR_2457 [cytosol] → 12(13)-EpOME [cytosol] + H2O [cytosol] + NADP+ [cytosol]
   Genes: CYP2S1

90. (No7) (HMR_2457No7)
   0.0006065 prot_Q9HBI6 [extracellular] + pmet_HMR_2457 [cytosol] → 12(13)-EpOME [cytosol] + H2O [cytosol] + NADP+ [cytosol]
   Genes: CYP4F11

91. (No8) (HMR_2457No8)
   2.1786e-05 prot_Q9HCS2 [extracellular] + pmet_HMR_2457 [cytosol] → 12(13)-EpOME [cytosol] + H2O [cytosol] + NADP+ [cytosol]
   Genes: CYP4F12

92. (arm) (arm_HMR_2458)
   H+ + linoleate + NADPH + O2 → pmet_HMR_2458  (endoplasmic reticulum)
   Genes: CYP2D6 or CYP3A5 or CYP19A1 or CYP1A1 or CYP3A7 or CYP2S1 or CYP4F11 or CYP4F12

93. (No1) (HMR_2458No1)
   2.1786e-05 prot_P10635 [extracellular] + pmet_HMR_2458 [endoplasmic reticulum] → 12(13)-EpOME [endoplasmic reticulum] + H2O [endoplasmic reticulum] + NADP+ [endoplasmic reticulum]
   Genes: CYP2D6

94. (arm) (arm_HMR_2466)
   12(13)-EpOME + H2O → pmet_HMR_2466  (endoplasmic reticulum)
   Genes: EPHX2 or EPHX1

95. (No1) (HMR_2466No1)
   5.5556e-05 prot_P34913 [extracellular] + pmet_HMR_2466 [endoplasmic reticulum] → 12,13-hydroxyoctadec-9(z)-enoate [endoplasmic reticulum]
   Genes: EPHX2

96. (arm) (arm_HMR_2468)
   12,13-hydroxyoctadec-9(z)-enoate + UDP-glucuronate → pmet_HMR_2468  (endoplasmic reticulum)
   Genes: UGT2B10 or UGT2A3 or UGT2B7 or UGT1A1

97. (No1) (HMR_2468No1)
   1.9399e-07 prot_P36537 [extracellular] + pmet_HMR_2468 [endoplasmic reticulum] → 12-hydroxy-13-O-D-glucuronoside-octadec-(9Z)-enoate [endoplasmic reticulum] + UDP [endoplasmic reticulum]
   Genes: UGT2B10

98. (No2) (HMR_2468No2)
   1.9399e-07 prot_Q6UWM9 [extracellular] + pmet_HMR_2468 [endoplasmic reticulum] → 12-hydroxy-13-O-D-glucuronoside-octadec-(9Z)-enoate [endoplasmic reticulum] + UDP [endoplasmic reticulum]
   Genes: UGT2A3

99. (No3) (HMR_2468No3)
   1.9399e-07 prot_P16662 [extracellular] + pmet_HMR_2468 [endoplasmic reticulum] → 12-hydroxy-13-O-D-glucuronoside-octadec-(9Z)-enoate [endoplasmic reticulum] + UDP [endoplasmic reticulum]
   Genes: UGT2B7

100. (No4) (HMR_2468No4)
   1.9399e-07 prot_P22309 [extracellular] + pmet_HMR_2468 [endoplasmic reticulum] → 12-hydroxy-13-O-D-glucuronoside-octadec-(9Z)-enoate [endoplasmic reticulum] + UDP [endoplasmic reticulum]
   Genes: UGT1A1

101. (arm) (arm_HMR_2470)
   12,13-hydroxyoctadec-9(z)-enoate + UDP-glucuronate → pmet_HMR_2470  (endoplasmic reticulum)
   Genes: UGT2B10 or UGT2A3 or UGT2B7 or UGT1A1

102. (No1) (HMR_2470No1)
   1.9399e-07 prot_P36537 [extracellular] + pmet_HMR_2470 [endoplasmic reticulum] → 12-O-D-glucuronoside-13-hydroxyoctadec-(9Z)-enoate [endoplasmic reticulum] + UDP [endoplasmic reticulum]
   Genes: UGT2B10

103. (No2) (HMR_2470No2)
   1.9399e-07 prot_Q6UWM9 [extracellular] + pmet_HMR_2470 [endoplasmic reticulum] → 12-O-D-glucuronoside-13-hydroxyoctadec-(9Z)-enoate [endoplasmic reticulum] + UDP [endoplasmic reticulum]
   Genes: UGT2A3

104. (No3) (HMR_2470No3)
   1.9399e-07 prot_P16662 [extracellular] + pmet_HMR_2470 [endoplasmic reticulum] → 12-O-D-glucuronoside-13-hydroxyoctadec-(9Z)-enoate [endoplasmic reticulum] + UDP [endoplasmic reticulum]
   Genes: UGT2B7

105. (No4) (HMR_2470No4)
   1.9399e-07 prot_P22309 [extracellular] + pmet_HMR_2470 [endoplasmic reticulum] → 12-O-D-glucuronoside-13-hydroxyoctadec-(9Z)-enoate [endoplasmic reticulum] + UDP [endoplasmic reticulum]
   Genes: UGT1A1

106. (reversible) (arm) (arm_HMR_2466_REV)
   12,13-hydroxyoctadec-9(z)-enoate → pmet_HMR_2466_REV  (endoplasmic reticulum)
   Genes: EPHX2 or EPHX1

107. (reversible) (No1) (HMR_2466_REVNo1)
   5.5556e-05 prot_P34913 [extracellular] + pmet_HMR_2466_REV [endoplasmic reticulum] → 12(13)-EpOME [endoplasmic reticulum] + H2O [endoplasmic reticulum]
   Genes: EPHX2

108. (reversible) (No2) (HMR_2466_REVNo2)
   0.00020745 prot_P07099 [extracellular] + pmet_HMR_2466_REV [endoplasmic reticulum] → 12(13)-EpOME [endoplasmic reticulum] + H2O [endoplasmic reticulum]
   Genes: EPHX1

109. (No2) (HMR_2466No2)
   0.00020745 prot_P07099 [extracellular] + pmet_HMR_2466 [endoplasmic reticulum] → 12,13-hydroxyoctadec-9(z)-enoate [endoplasmic reticulum]
   Genes: EPHX1

110. (No2) (HMR_2458No2)
   2.1786e-05 prot_P20815 [extracellular] + pmet_HMR_2458 [endoplasmic reticulum] → 12(13)-EpOME [endoplasmic reticulum] + H2O [endoplasmic reticulum] + NADP+ [endoplasmic reticulum]
   Genes: CYP3A5

111. (No3) (HMR_2458No3)
   5.3163e-06 prot_P11511 [extracellular] + pmet_HMR_2458 [endoplasmic reticulum] → 12(13)-EpOME [endoplasmic reticulum] + H2O [endoplasmic reticulum] + NADP+ [endoplasmic reticulum]
   Genes: CYP19A1

112. (No4) (HMR_2458No4)
   2.1786e-05 prot_P04798 [extracellular] + pmet_HMR_2458 [endoplasmic reticulum] → 12(13)-EpOME [endoplasmic reticulum] + H2O [endoplasmic reticulum] + NADP+ [endoplasmic reticulum]
   Genes: CYP1A1

113. (No5) (HMR_2458No5)
   2.1786e-05 prot_P24462 [extracellular] + pmet_HMR_2458 [endoplasmic reticulum] → 12(13)-EpOME [endoplasmic reticulum] + H2O [endoplasmic reticulum] + NADP+ [endoplasmic reticulum]
   Genes: CYP3A7

114. (No6) (HMR_2458No6)
   2.1786e-05 prot_Q96SQ9 [extracellular] + pmet_HMR_2458 [endoplasmic reticulum] → 12(13)-EpOME [endoplasmic reticulum] + H2O [endoplasmic reticulum] + NADP+ [endoplasmic reticulum]
   Genes: CYP2S1

115. (No7) (HMR_2458No7)
   0.0006065 prot_Q9HBI6 [extracellular] + pmet_HMR_2458 [endoplasmic reticulum] → 12(13)-EpOME [endoplasmic reticulum] + H2O [endoplasmic reticulum] + NADP+ [endoplasmic reticulum]
   Genes: CYP4F11

116. (No8) (HMR_2458No8)
   2.1786e-05 prot_Q9HCS2 [extracellular] + pmet_HMR_2458 [endoplasmic reticulum] → 12(13)-EpOME [endoplasmic reticulum] + H2O [endoplasmic reticulum] + NADP+ [endoplasmic reticulum]
   Genes: CYP4F12

Genes: ALOX15, ALOX15B, GPX7, PRDX6, GPX8, GPX4, GPX2, GPX3, GPX1, CYP2D6, CYP3A5, CYP19A1, CYP1A1, CYP3A7, CYP2S1, CYP4F11, CYP4F12, EPHX2, EPHX1, UGT2B10, UGT2A3, UGT2B7, UGT1A1